Arginine biosynthesis in Intestinimonas butyriciproducens AF211

Genome GCF_001454945.1 (Clostridia); 10 of 12 orthologous groups present.

- ArgJ, Glutamate N-acetyltransferase (ornithine transacetylase) (COG1364; EC 2.3.1.1;EC 2.3.1.35): IB211_RS09775 (WP_033116781.1, 420 aa)
- ArgB, N-acetylglutamate kinase (COG0548; EC 2.7.2.8): IB211_RS09770 (WP_033116782.1, 284 aa), IB211_RS16040 (WP_082635961.1, 796 aa)
- ArgC, N-acetyl-gamma-glutamylphosphate reductase (COG0002; EC 1.2.1.38): IB211_RS09780 (WP_033116780.1, 312 aa)
- ArgD, Acetylornithine aminotransferase (COG4992; EC 2.6.1.11;EC 2.6.1.17): IB211_RS09765 (WP_058117965.1, 393 aa)
- ArgE, Acetylornithine deacetylase (COG0624; EC 3.5.1.16): IB211_RS10165 (WP_058118017.1, 379 aa), IB211_RS12370 (WP_058118283.1, 470 aa), IB211_RS13490 (WP_058118409.1, 470 aa), IB211_RS14875 (WP_242857376.1, 399 aa)
- CarA, Carbamoylphosphate synthase small subunit (COG0505; EC 6.3.5.5): IB211_RS08715 (WP_058117821.1, 361 aa)
- CarB, Carbamoylphosphate synthase large subunit (COG0458; EC 6.3.5.5): IB211_RS08710 (WP_058117820.1, 1089 aa)
- ArgF, Ornithine carbamoyltransferase (COG0078; EC 2.1.3.3): IB211_RS09760 (WP_058117964.1, 306 aa), IB211_RS13485 (WP_058118408.1, 399 aa), IB211_RS15745 (WP_058118663.1, 397 aa)
- ArgG, Argininosuccinate synthase (COG0137; EC 6.3.4.5): IB211_RS09790 (WP_058117966.1, 408 aa)
- ArgH, Argininosuccinate lyase (COG0165; EC 4.3.2.1): IB211_RS09785 (WP_033116779.1, 460 aa)
Not found in this genome: ArgA (COG1246), ArgD (COG0160)
